Homologous recombination - Staphylococcus equorum
KEGG pathway seqo03440
Organism: Staphylococcus equorum (Prokaryotes > Bacteria > Bacilli > Staphylococcus)
The steps and any description are KEGG's general ones. This genome's genes are matched to them by orthology.
Only part of this genome's gene assignments is listed here.
Class: Genetic Information Processing > Replication and repair

Homologous recombination (HR) is essential for the accurate repair of DNA double-strand breaks (DSBs), potentially lethal lesions. HR takes place in the late S-G2 phase of the cell cycle and involves the generation of a single-stranded region of DNA, followed by strand invasion, formation of a Holliday junction, DNA synthesis using the intact strand as a template, branch migration and resolution. It is investigated that RecA/Rad51 family proteins play a central role. The breast cancer susceptibility protein Brca2 and the RecQ helicase BLM (Bloom syndrome mutated) are tumor suppressors that maintain genome integrity, at least in part, through HR.

## Genes
- SE1039_10940: polyribonucleotide nucleotidyltransferase [K00962; EC 2.7.7.8]
- SE1039_26650: replicative DNA helicase [K02314; EC 5.6.2.3]
- SE1039_13950: DNA primase [K02316; EC 2.7.7.101]
- SE1039_15110: DNA polymerase I [K02335; EC 2.7.7.7]
- SE1039_15220: DNA polymerase III subunit alpha [K02337; EC 2.7.7.7]
- SE1039_26800: DNA polymerase III subunit beta [K02338; EC 2.7.7.7]
- SE1039_14180: DNA polymerase III subunit delta [K02340; EC 2.7.7.7]
- SE1039_02400: DNA polymerase III subunit delta' [K02341; EC 2.7.7.7]
- SE1039_16820: DNA polymerase III subunit epsilon [K02342; EC 2.7.7.7]
- SE1039_02330: DNA polymerase III subunit gamma/tau [K02343; EC 2.7.7.7]
- SE1039_01460: single-stranded DNA-binding protein [K03111]
- SE1039_17870: single-stranded DNA-binding protein [K03111]
- SE1039_19170: DNA topoisomerase III [K03169; EC 5.6.2.1]
- SE1039_11750: nuclease SbcCD subunit C [K03546]
- SE1039_11740: exonuclease D [K03547]
- SE1039_14690: holliday junction DNA helicase RuvA [K03550]
- SE1039_14680: holliday junction DNA helicase RuvB [K03551; EC 5.6.2.4]
- SE1039_11050: protein RecA [K03553]
- SE1039_16630: RecX family transcriptional regulator [K03565]
- SE1039_14460: hypothetical protein [K03581; EC 3.1.11.5]
- SE1039_13990: DNA repair protein RecO [K03584]
- SE1039_26780: recombinase F [K03629]
- SE1039_13520: DNA repair protein RecN [K03631]
- SE1039_05450: ATP-dependent DNA helicase RecQ [K03654; EC 5.6.2.4]
- SE1039_13210: ATP-dependent DNA helicase RecQ [K03654; EC 5.6.2.4]
- SE1039_10420: ATP-dependent DNA helicase [K03655; EC 5.6.2.4]
- SE1039_16920: ATP-dependent DNA helicase PcrA [K03657; EC 5.6.2.4]
- SE1039_12910: recombinase RecU [K03700]
- SE1039_10820: DNA polymerase III subunit alpha [K03763; EC 2.7.7.7]
- SE1039_09600: primosome assembly protein PriA [K04066; EC 5.6.2.4]
- SE1039_02350: recombinase RecR [K06187]
- SE1039_14630: single-stranded-DNA exonuclease [K07462; EC 3.1.-.-]
- SE1039_07310: ATP-dependent DNA helicase subunit A [K16898; EC 5.6.2.4, 3.1.-.-]
- SE1039_07300: ATP-dependent DNA helicase subunit B [K16899; EC 5.6.2.4, 3.1.-.-]
